Organism: Sulfobacillus harzensis. Proteins placed by automatic annotation (unreviewed entries).

Sub-pathway: prephenate from chorismate
Step 1 of 1: chorismate mutase (EC 5.4.99.5). Genes: aroH (HIJ39_08810, A0A7Y0L4D4)
  chorismate = prephenate [RHEA:13897]

Pathway: prephenate biosynthesis (metabolic intermediate biosynthesis) in Sulfobacillus harzensis.
